Pentose phosphate pathway - Lysobacter auxotrophicus
KEGG pathway laux00030
Organism: Lysobacter auxotrophicus (Prokaryotes > Bacteria > other Gammaproteobacteria > Lysobacter)
Projected from a reference pathway through KEGG orthologs, so not all of it need apply to this organism.
Class: Metabolism > Carbohydrate metabolism

[Pentose phosphate pathway (Pentose phosphate cycle) (module M00004, complete in this genome)]
Step 1: beta-D-Glucose 6-phosphate => D-Glucono-1,5-lactone 6-phosphate. beta-D-Glucose 6-phosphate + NADP+ <=> D-Glucono-1,5-lactone 6-phosphate + NADPH + H+ (R02736, EC 1.1.1.363, 1.1.1.49). Catalysed by glucose-6-phosphate 1-dehydrogenase: zwf (LA521A_02130). Alternatively: beta-D-Glucose 6-phosphate + NAD+ <=> D-Glucono-1,5-lactone 6-phosphate + NADH + H+ (R10907, EC 1.1.1.363). Catalysed by glucose-6-phosphate 1-dehydrogenase: zwf.
Step 2: D-Glucono-1,5-lactone 6-phosphate => 6-Phospho-D-gluconate. D-Glucono-1,5-lactone 6-phosphate + H2O <=> 6-Phospho-D-gluconate (R02035, EC 3.1.1.31). Catalysed by 6-phosphogluconolactonase: pgl (LA521A_02120), pgl (LA521A_14540).
Step 3: 6-Phospho-D-gluconate => D-Ribulose 5-phosphate. 6-Phospho-D-gluconate + NADP+ <=> D-Ribulose 5-phosphate + CO2 + NADPH + H+ (R01528, EC 1.1.1.44). Catalysed by 6-phosphogluconate dehydrogenase: gnd (LA521A_05500). Alternatively: 6-Phospho-D-gluconate + NAD+ <=> D-Ribulose 5-phosphate + CO2 + NADH + H+ (R10221, EC 1.1.1.343). Catalysed by 6-phosphogluconate dehydrogenase: gnd.
Step 4: D-Ribulose 5-phosphate <=> D-Xylulose 5-phosphate (R01529, EC 5.1.3.1). Catalysed by ribulose-phosphate 3-epimerase: rpe (LA521A_06360).
Step 5: From the product of step 3: D-Ribulose 5-phosphate <=> D-Ribose 5-phosphate. D-Ribose 5-phosphate <=> D-Ribulose 5-phosphate (R01056, EC 5.3.1.6). Catalysed by ribose 5-phosphate isomerase A: rpiA (LA521A_31740).
Step 6: D-Ribose 5-phosphate + D-Xylulose 5-phosphate <=> Sedoheptulose 7-phosphate + D-Glyceraldehyde 3-phosphate. Sedoheptulose 7-phosphate + D-Glyceraldehyde 3-phosphate <=> D-Ribose 5-phosphate + D-Xylulose 5-phosphate (R01641, EC 2.2.1.1). Catalysed by transketolase: tkt (LA521A_31250).
Step 7: Sedoheptulose 7-phosphate + D-Glyceraldehyde 3-phosphate <=> D-Erythrose 4-phosphate + D-Fructose 6-phosphate (R08575, EC 2.2.1.2). Catalysed by transaldolase: tal (LA521A_03150).
Step 8: D-Erythrose 4-phosphate + D-Xylulose 5-phosphate <=> D-Fructose 6-phosphate + D-Glyceraldehyde 3-phosphate. D-Fructose 6-phosphate + D-Glyceraldehyde 3-phosphate <=> D-Erythrose 4-phosphate + D-Xylulose 5-phosphate (R01067, EC 2.2.1.1). Catalysed by transketolase: tkt.
Step 9: D-Fructose 6-phosphate <=> alpha-D-Glucose 6-phosphate. alpha-D-Glucose 6-phosphate <=> D-Fructose 6-phosphate (R13199, EC 5.3.1.9). Catalysed by glucose-6-phosphate isomerase: pgi (LA521A_13080).
Step 10: alpha-D-Glucose 6-phosphate <=> beta-D-Glucose 6-phosphate (R02739, EC 5.3.1.9). Catalysed by glucose-6-phosphate isomerase: pgi.

[Entner-Doudoroff pathway, glucose-6P => glyceraldehyde-3P + pyruvate (module M00008, complete in this genome)]
Step 1: beta-D-Glucose 6-phosphate => D-Glucono-1,5-lactone 6-phosphate. Reaction R02736 (zwf), as in step 1 of module M00004.
Step 2: D-Glucono-1,5-lactone 6-phosphate => 6-Phospho-D-gluconate. Reaction R02035 (pgl), as in step 2 of module M00004.
Step 3: 6-Phospho-D-gluconate => 2-Dehydro-3-deoxy-6-phospho-D-gluconate. 6-Phospho-D-gluconate <=> 2-Dehydro-3-deoxy-6-phospho-D-gluconate + H2O (R02036, EC 4.2.1.12). Catalysed by phosphogluconate dehydratase: edd (LA521A_02110).
Step 4: 2-Dehydro-3-deoxy-6-phospho-D-gluconate <=> D-Glyceraldehyde 3-phosphate + Pyruvate (R05605, EC 4.1.2.14). Catalysed by 2-dehydro-3-deoxyphosphogluconate aldolase / (4S)-4-hydroxy-2-oxoglutarate aldolase: eda (LA521A_02100), eda (LA521A_04300).

[Further reactions]
D-Fructose 6-phosphate => D-Fructose 1,6-bisphosphate. ATP + D-Fructose 6-phosphate <=> ADP + D-Fructose 1,6-bisphosphate (R00756, EC 2.7.1.11). Catalysed by ATP-dependent phosphofructokinase / diphosphate-dependent phosphofructokinase: LA521A_31880.
D-Fructose 1,6-bisphosphate <=> D-Glyceraldehyde 3-phosphate. D-Fructose 1,6-bisphosphate <=> Glycerone phosphate + D-Glyceraldehyde 3-phosphate (R01068, EC 4.1.2.13). Catalysed by fructose-bisphosphate aldolase, class I: LA521A_31070.
D-Ribose 5-phosphate <=> 5-Phospho-alpha-D-ribose 1-diphosphate. ATP + D-Ribose 5-phosphate <=> AMP + 5-Phospho-alpha-D-ribose 1-diphosphate (R01049, EC 2.7.6.1). Catalysed by ribose-phosphate pyrophosphokinase: LA521A_09300.
2-Dehydro-3-deoxy-D-gluconate => 2-Dehydro-3-deoxy-6-phospho-D-gluconate. ATP + 2-Dehydro-3-deoxy-D-gluconate <=> ADP + 2-Dehydro-3-deoxy-6-phospho-D-gluconate (R01541, EC 2.7.1.45). Catalysed by 2-dehydro-3-deoxygluconokinase: LA521A_04290.
D-Fructose 6-phosphate <=> D-Fructose 1,6-bisphosphate. Diphosphate + D-Fructose 6-phosphate <=> Orthophosphate + D-Fructose 1,6-bisphosphate (R00764, EC 2.7.1.90). Catalysed by ATP-dependent phosphofructokinase / diphosphate-dependent phosphofructokinase: LA521A_31880.
D-Fructose 1,6-bisphosphate => D-Fructose 6-phosphate. D-Fructose 1,6-bisphosphate + H2O <=> D-Fructose 6-phosphate + Orthophosphate (R00762, EC 3.1.3.11). Catalysed by fructose-1,6-bisphosphatase I: LA521A_00220.
alpha-D-Glucose 6-phosphate <=> beta-D-Fructose 6-phosphate (R02740, EC 5.3.1.9). Catalysed by glucose-6-phosphate isomerase: pgi.
D-Gluconic acid => 6-Phospho-D-gluconate. ATP + D-Gluconic acid <=> ADP + 6-Phospho-D-gluconate (R01737, EC 2.7.1.12). Catalysed by gluconokinase: LA521A_09850.
D-Gluconic acid <=> 2-Keto-D-gluconic acid. D-Gluconic acid + NADP+ <=> 2-Keto-D-gluconic acid + NADPH + H+ (R01739, EC 1.1.1.215). Catalysed by glyoxylate/hydroxypyruvate/2-ketogluconate reductase: LA521A_13450.
D-Glucono-1,5-lactone => D-Gluconic acid. D-Glucono-1,5-lactone + H2O <=> D-Gluconic acid (R01519, EC 3.1.1.17). Catalysed by gluconolactonase: LA521A_05280.
D-Ribose <=> D-Ribose 5-phosphate. ATP + D-Ribose <=> ADP + D-Ribose 5-phosphate (R01051, EC 2.7.1.15). Catalysed by ribokinase: LA521A_29850.
alpha-D-Ribose 1-phosphate <=> D-Ribose 5-phosphate (R01057, EC 5.4.2.2). Catalysed by phosphomannomutase / phosphoglucomutase: LA521A_35840.
Deoxyribose <=> 2-Deoxy-D-ribose 5-phosphate. 2-Deoxy-D-ribose 5-phosphate + ADP <=> Deoxyribose + ATP (R02750, EC 2.7.1.15). Catalysed by ribokinase: LA521A_29850.

[Modules complete in this genome]
Glucuronate degradation, glucuronate => pyruvate + glyceraldehyde-3P (M00061)
Pentose phosphate pathway (Pentose phosphate cycle) (M00004)
PRPP biosynthesis, ribose-5P => PRPP (M00005)
Pentose phosphate pathway, oxidative phase, glucose-6P => ribulose-5P (M00006)
Pentose phosphate pathway, non-oxidative phase, fructose-6P => ribose-5P (M00007)
Entner-Doudoroff pathway, glucose-6P => glyceraldehyde-3P + pyruvate (M00008)
